Iron-sulfur cluster biosynthesis in Allobrachymonas denitrificans DSM 15123

Class: Cofactor biosynthesis. Proteins placed by automatic annotation (unreviewed entries).

Member: cysteine desulfurase (EC 2.8.1.7). Genes: iscS (SAMN02745977_01663, A0A1H8HZN8)
  (sulfur carrier)-H + L-cysteine = (sulfur carrier)-SH + L-alanine [RHEA:43892]
